Isopentenyl diphosphate biosynthesis via DXP pathway in Hanamia caeni

Class: Isoprenoid biosynthesis. Proteins placed by automatic annotation (unreviewed entries).

Sub-pathway: isopentenyl diphosphate from 1-deoxy-D-xylulose 5-phosphate
Step 1 of 6: 1-deoxy-D-xylulose-5-phosphate reductoisomerase (EC 1.1.1.267). Genes: dxr (EFY79_17130, A0A3M9N9S4)
  2-C-methyl-D-erythritol 4-phosphate + NADP(+) = 1-deoxy-D-xylulose 5-phosphate + NADPH + H(+) [RHEA:13717]
Step 2 of 6: 2-C-methyl-D-erythritol 4-phosphate cytidylyltransferase (EC 2.7.7.60). Genes: ispD (EFY79_08720, A0A3M9NI40)
  2-C-methyl-D-erythritol 4-phosphate + CTP + H(+) = 4-CDP-2-C-methyl-D-erythritol + diphosphate [RHEA:13429]
Step 3 of 6: 4-(cytidine 5'-diphospho)-2-C-methyl-D-erythritol kinase (EC 2.7.1.148). Genes: ispE (EFY79_13765, A0A3M9NC36)
  4-CDP-2-C-methyl-D-erythritol + ATP = 4-CDP-2-C-methyl-D-erythritol 2-phosphate + ADP + H(+) [RHEA:18437]
Step 4 of 6: 2-C-methyl-D-erythritol 2,4-cyclodiphosphate synthase (EC 4.6.1.12). Genes: ispF (EFY79_08320, A0A3M9NIJ0)
  4-CDP-2-C-methyl-D-erythritol 2-phosphate = 2-C-methyl-D-erythritol 2,4-cyclic diphosphate + CMP [RHEA:23864]
Step 5 of 6: (E)-4-hydroxy-3-methylbut-2-enyl-diphosphate synthase (flavodoxin) (EC 1.17.7.3); (E)-4-hydroxy-3-methylbut-2-enyl-diphosphate synthase (ferredoxin) (EC 1.17.7.1). Genes: ispG (EFY79_08405, A0A3M9NK89)
  (2E)-4-hydroxy-3-methylbut-2-enyl diphosphate + oxidized [flavodoxin] + H2O + 2 H(+) = 2-C-methyl-D-erythritol 2,4-cyclic diphosphate + reduced [flavodoxin] [RHEA:43604]
  (2E)-4-hydroxy-3-methylbut-2-enyl diphosphate + 2 oxidized [2Fe-2S]-[ferredoxin] + H2O = 2-C-methyl-D-erythritol 2,4-cyclic diphosphate + 2 reduced [2Fe-2S]-[ferredoxin] + H(+) [RHEA:26119]
